Glycolysis in Malaciobacter pacificus

Class: Carbohydrate degradation. Proteins placed by automatic annotation (unreviewed entries).

Sub-pathway: D-glyceraldehyde 3-phosphate and glycerone phosphate from D-glucose
Step 2 of 4: glucose-6-phosphate isomerase (EC 5.3.1.9). Genes: pgi (APAC_1871, A0A5C2H7N2)
  alpha-D-glucose 6-phosphate = beta-D-fructose 6-phosphate [RHEA:11816]
Step 4 of 4: fructose-bisphosphate aldolase (EC 4.1.2.13). Genes: fbaA (APAC_0366, A0A5C2H5N8)
  beta-D-fructose 1,6-bisphosphate = D-glyceraldehyde 3-phosphate + dihydroxyacetone phosphate [RHEA:14729]

Sub-pathway: D-glyceraldehyde 3-phosphate from glycerone phosphate
Step 1 of 1: triose-phosphate isomerase (EC 5.3.1.1). Genes: tpiA (APAC_0251, A0A5C2H962)
  D-glyceraldehyde 3-phosphate = dihydroxyacetone phosphate [RHEA:18585]

Sub-pathway: pyruvate from D-glyceraldehyde 3-phosphate
Step 2 of 5: phosphoglycerate kinase (EC 2.7.2.3). Genes: pgk (APAC_0250, A0A5C2H3U0)
  (2R)-3-phosphoglycerate + ATP = (2R)-3-phospho-glyceroyl phosphate + ADP [RHEA:14801]
Step 3 of 5: phosphoglycerate mutase (2,3-diphosphoglycerate-dependent) (EC 5.4.2.11); phosphoglycerate mutase (2,3-diphosphoglycerate-independent) (EC 5.4.2.12). Genes: pgm (APAC_2151, A0A5C2H8F8)
  (2R)-2-phosphoglycerate = (2R)-3-phosphoglycerate [RHEA:15901]
Step 4 of 5: phosphopyruvate hydratase (EC 4.2.1.11). Genes: eno (APAC_2458, A0A5C2HGH8)
  (2R)-2-phosphoglycerate = phosphoenolpyruvate + H2O [RHEA:10164]
Step 5 of 5: pyruvate kinase (EC 2.7.1.40). Genes: pykF (APAC_2259, A0A5C2H8N1)
  pyruvate + ATP = phosphoenolpyruvate + ADP + H(+) [RHEA:18157]
